methylglyoxal degradation I

Organism: Glycine max
Source: SoyCyc table of 20230103 (computationally predicted pathway/genome database)

Reactions in order:
1. methylglyoxal + glutathione => (R)-S-lactoylglutathione (EC 4.4.1.5; GLYOXI-RXN)
   enzyme: glyoxalase I, encoded by Glyma.04G083100, Glyma.12G079700, Glyma.08G035400, Glyma.01G146300, Glyma.01G168400, Glyma.15G108400, Glyma.07G261400, Glyma.11G075000, Glyma.11G194300, Glyma.11G194200, Glyma.09G193800, Glyma.09G004300, Glyma.05G228500, Glyma.06G084550, Glyma.06G084500, Glyma.18G045900, Glyma.18G046000
   follows step 2
2. (R)-S-lactoylglutathione + H2O => H+ + glutathione + (R)-lactate (EC 3.1.2.6; GLYOXII-RXN)
   enzyme: hydroxyacylglutathione hydrolase, encoded by Glyma.06G140800, Glyma.14G187700, Glyma.13G345400, Glyma.11G126200, Glyma.15G028900, Glyma.12G050800, Glyma.02G220100, Glyma.04G224100
3. a ubiquinone + (R)-lactate [in] => a ubiquinol + pyruvate [in] (EC 1.1.5.12; DLACTDEHYDROGFAD-RXN; location: inner membrane (sensu Gram-negative Bacteria))
   enzyme: D-lactate dehydrogenase (quionone), encoded by Glyma.07G123300, Glyma.03G205500, Glyma.19G202951

Genes (28): Glyma.04G083100, Glyma.12G079700, Glyma.08G035400, Glyma.01G146300, Glyma.01G168400, Glyma.15G108400, Glyma.07G261400, Glyma.11G075000, Glyma.11G194300, Glyma.11G194200, Glyma.09G193800, Glyma.09G004300, Glyma.05G228500, Glyma.06G084550, Glyma.06G084500, Glyma.18G045900, Glyma.18G046000, Glyma.06G140800, Glyma.14G187700, Glyma.13G345400, Glyma.11G126200, Glyma.15G028900, Glyma.12G050800, Glyma.02G220100, Glyma.04G224100, Glyma.07G123300, Glyma.03G205500, Glyma.19G202951

Identifier: PWY-5386
Pathway class: Methylglyoxal Detoxification
Linked pathways: pyruvate -> pyruvate decarboxylation to acetyl CoA; methylglyoxal -> L-threonine degradation III (to methylglyoxal)
Evidence in the reference record: experimental

Summary (from the reference record of this pathway):
General Information: The glyoxalase system consists of two enzymes, lactoylglutathione lyase (glyoxalase I, EC 4.4.1.5) and hydroxyacylglutathione hydrolase (glyoxalase II, EC 3.1.2.6) that act coordinately to convert a variety of α-keto aldehydes into hydroxyacids in the presence of glutathione. Glyoxalase I, a Zn(II) or Ni(II) metalloprotein, is capable of forming (2-hydroxyacyl)-glutathione from a variety of α-ketoaldehydes in the presence of glutathione. These glutathione thiolesters are then hydrolyzed by glyoxalase II to form free hydroxyacids and simultaneously regenerate glutathione. The glyoxalase system has been found in all organisms studied to date; however, its exact role in the cell has still not been clearly defined. Although glyoxalase I and II can utilize a number of 2-oxoaldehydes, the primary physiological substrate of the glyoxalase system appears to be methylglyoxal (MG), a cytotoxic compound formed primarily as a byproduct of carbohydrate and lipid metabolism [PMID 2021650, 7213621, 8805566]. MG is both mutagenic and cytotoxic: it reacts with DNA to form modified guanylate residues and interstrand crosslinks; MG also reacts with proteins to form glycosylamine derivatives of arginine and lysine and hemithioacetals with cysteines. Therefore it has been postulated that one of the main roles of the glyoxalase system is the glutathione-based detoxification of MG.
